DTMP biosynthesis via salvage pathway in Celerinatantimonas diazotrophica

Class: Pyrimidine metabolism. Proteins placed by automatic annotation (unreviewed entries).

Sub-pathway: dTMP from thymine
Step 1 of 2: thymidine phosphorylase (EC 2.4.2.4); pyrimidine-nucleoside phosphorylase (EC 2.4.2.2). Genes: deoA (EV690_2826, A0A4R1J9L8)
  thymidine + phosphate = 2-deoxy-alpha-D-ribose 1-phosphate + thymine [RHEA:16037]
